Organism: Ceratophyllum demersum
Source: MapMan bin assignment (PLAZA 5.0)

Genes assigned to this bin (1):
- CDE06G2230

MapMan bin: Protein translocation > endoplasmic reticulum > co-translational insertion system > SRP (signal recognition particle) complex > component SRP9
Identifier: 23.3.1.1.3
Parent bin: Protein translocation > endoplasmic reticulum > co-translational insertion system > SRP (signal recognition particle) complex
